# Coenzyme metabolism > iron-sulfur cluster assembly machinery > mitochondrial ISC system > export machinery

Organism: Lotus japonicus
Source: MapMan bin assignment (PLAZA 5.0)

Coenzyme metabolism > iron-sulfur cluster assembly machinery > mitochondrial ISC system > export machinery > transport protein (ATM) (1):
LjContig00141g0025258

Coenzyme metabolism > iron-sulfur cluster assembly machinery > mitochondrial ISC system > export machinery > sulfhydryl oxidase (ERV1) (2):
Lj3g0017538, Lj4g0000264

Identifier: 7.11.2.3
Parent bin: Coenzyme metabolism > iron-sulfur cluster assembly machinery > mitochondrial ISC system
Child terms with annotated genes: Coenzyme metabolism > iron-sulfur cluster assembly machinery > mitochondrial ISC system > export machinery > transport protein (ATM) (1); Coenzyme metabolism > iron-sulfur cluster assembly machinery > mitochondrial ISC system > export machinery > sulfhydryl oxidase (ERV1) (2)
